One subsystem of 2781983.3 (emmamglass/ProbioticsAndWomensHealth), a genome-scale metabolic model of Brachybacterium epidermidis: 3 reactions and 4 genes.
The model file names no subsystems; reactions are grouped by the subsystem or pathway that their identifiers have in BiGG, VMH, KEGG or MetaCyc, so a group may be only a fragment of its pathway.
Identifiers like mil:ML5_5913 are KEGG genes, often of other species, which seem to stand in for this genome's matching genes.

1. rxn04447
   UDP-glucose + NAD <=> UDP-3-ketoglucose + NADH + H+  (cytosol)
   Genes: ag:CAE46940 or mil:ML5_5913

2. R09854
   Isobutyryl-CoA + N-desmethyl-4,5-desepoxy-maytansinol <=> N-demethyl--4,5-desepoxy-ansamitocin P-3 + CoA  (cytosol)
   Genes: apre:CNX65_16235

3. 1-deoxy-1-imino-D-erythrose 4-phosphate synthase, EC 2.2.1.1
   Aminofructose 6-phosphate + ribose-5-phosphate <=> Iminoerythrose 4-phosphate + Sedoheptulose7-phosphate  (cytosol)
   Genes: brr:C1N80_11310

Subsystem: Biosynthesis of ansamycins